Proline degradation in Mycetocola zhujimingii CGMCC 1.16372

Genome GCF_003065425.1 (Actinomycetota); 2 of 2 orthologous groups present.

- AdhE, Succinate-semialdehyde dehydrogenase (COG1012; EC 1.2.1.16): C3E77_RS00715 (WP_108392874.1, 1225 aa), C3E77_RS01805 (WP_108390076.1, 484 aa), C3E77_RS01810 (WP_108390077.1, 475 aa), C3E77_RS04550 (WP_108390544.1, 520 aa), C3E77_RS04555 (WP_108390545.1, 286 aa), C3E77_RS10335 (WP_234031357.1, 474 aa), C3E77_RS12800 (WP_108392046.1, 497 aa)
- PutA, Proline dehydrogenase (COG0506; EC 1.5.5.2): C3E77_RS00715 (WP_108392874.1, 1225 aa)
